Galactose metabolism - Corynebacterium massiliense
KEGG pathway cmas00052
Organism: Corynebacterium massiliense (Prokaryotes > Bacteria > Actinomycetota > Corynebacterium)
Derived from the reference map by orthology, which does not show that the pathway is active here.
Class: Metabolism > Carbohydrate metabolism

Galactose degradation, Leloir pathway, galactose => alpha-D-glucose-1P (module M00632, complete in this genome):
Step 1: D-Galactose <=> alpha-D-Galactose (R10619, EC 5.1.3.3). Catalysed by aldose 1-epimerase: galM (CMASS_02445).
Step 2: alpha-D-Galactose => alpha-D-Galactose 1-phosphate. ATP + alpha-D-Galactose <=> ADP + alpha-D-Galactose 1-phosphate (R01092, EC 2.7.1.6). Catalysed by galactokinase: galK (CMASS_02465), CMASS_07345.
Step 3: alpha-D-Galactose 1-phosphate + UDP-glucose <=> UDP-alpha-D-galactose + D-Glucose 1-phosphate. UDP-glucose + alpha-D-Galactose 1-phosphate <=> D-Glucose 1-phosphate + UDP-alpha-D-galactose (R00955, EC 2.7.7.12). Catalysed by UDPglucose--hexose-1-phosphate uridylyltransferase: galT (CMASS_02460).
Step 4: UDP-alpha-D-galactose <=> UDP-glucose. UDP-glucose <=> UDP-alpha-D-galactose (R00291, EC 5.1.3.2). Catalysed by UDP-glucose 4-epimerase: galE (CMASS_06155).

Further reactions:
  UDP-alpha-D-galactose <=> UDP-alpha-D-galactofuranose (R00505, EC 5.4.99.9). Catalysed by UDP-galactopyranose mutase: glf (CMASS_09740).
  D-Tagatose 6-phosphate <=> D-Tagatose 1,6-bisphosphate. D-Tagatose 6-phosphate + ATP <=> D-Tagatose 1,6-bisphosphate + ADP (R03236, EC 2.7.1.11). Catalysed by ATP-dependent phosphofructokinase / diphosphate-dependent phosphofructokinase: pfkA (CMASS_04595).
  alpha-D-Glucose <=> alpha-D-Glucose 6-phosphate. ATP + alpha-D-Glucose <=> ADP + alpha-D-Glucose 6-phosphate (R01786, EC 2.7.1.2). Catalysed by glucokinase: glkA (CMASS_07160).
  Sucrose => D-Glucose + D-Fructose. Sucrose + H2O <=> D-Fructose + D-Glucose (R00801, EC 3.2.1.26). Catalysed by beta-fructofuranosidase: bfrA (CMASS_04095).
  Raffinose => Melibiose. Raffinose + H2O <=> Melibiose + D-Fructose (R02410, EC 3.2.1.26). Catalysed by beta-fructofuranosidase: bfrA.
  Stachyose => D-Gal alpha 1->6D-Gal alpha 1->6D-Glucose. Stachyose + H2O <=> D-Gal alpha 1->6D-Gal alpha 1->6D-Glucose + D-Fructose (R03635, EC 3.2.1.26). Catalysed by beta-fructofuranosidase: bfrA.
  D-Glucose 1-phosphate <=> UDP-glucose. UTP + D-Glucose 1-phosphate <=> Diphosphate + UDP-glucose (R00289, EC 2.7.7.9). Catalysed by UTP--glucose-1-phosphate uridylyltransferase: gtaB (CMASS_03325).

Modules complete in this genome:
  Galactose degradation, Leloir pathway, galactose => alpha-D-glucose-1P (M00632)
  UDP-Gal biosynthesis, Gal => UDP-Gal (M00554)
  UDP-Galf biosynthesis, UDP-Glc => UDP-Galf (M01004)
